Organism: Aestuariirhabdus litorea. Proteins placed by automatic annotation (unreviewed entries).

Sub-pathway: (R)-lactate from methylglyoxal
Step 1 of 2: lactoylglutathione lyase (EC 4.4.1.5). Genes: gloA (D0544_03225, A0A3P3VN68)
  (R)-S-lactoylglutathione = methylglyoxal + glutathione [RHEA:19069]
Step 2 of 2: hydroxyacylglutathione hydrolase (EC 3.1.2.6). Genes: gloB (D0544_07345, A0A3P3VRR3)
  an S-(2-hydroxyacyl)glutathione + H2O = a 2-hydroxy carboxylate + glutathione + H(+) [RHEA:21864]

Pathway: methylglyoxal degradation (secondary metabolite metabolism) in Aestuariirhabdus litorea.
